RNA polymerase - Umezawaea sp. Da 62-37
KEGG pathway ume03020
Organism: Umezawaea sp. Da 62-37 (Prokaryotes > Bacteria > Actinomycetota > Umezawaea)
Derived from the reference map by orthology, which does not show that the pathway is active here.
Class: Genetic Information Processing > Transcription

## Genes
- rpoB (RM788_22300): DNA-directed RNA polymerase subunit beta [K03043; EC 2.7.7.6]
- RM788_22295: DNA-directed RNA polymerase subunit beta' [K03046; EC 2.7.7.6]
- RM788_22080: DNA-directed RNA polymerase subunit alpha [K03040; EC 2.7.7.6]
- rpoZ (RM788_39490): DNA-directed RNA polymerase subunit omega [K03060; EC 2.7.7.6]
